Biosynthesis of secondary metabolites in Saccharomyces cerevisiae S288C (part 2 of 8)
Subsystem of ecMitoYeast_batch (mitoYeast-GEM), a genome-scale metabolic model of Saccharomyces cerevisiae S288C. It holds 1115 reactions and 292 genes.

189. mannose-6-phosphate isomerase (No1) (r_0723No1)
   D-mannose 6-phosphate + 1.3889e-05 holo_prot_P29952 -> D-fructose 6-phosphate  (cytoplasm)
   Genes: PMI40 [YER003C]

190. transaldolase (reversible) (arm) (arm_r_1048_REV)
   D-erythrose 4-phosphate + D-fructose 6-phosphate -> pmet_r_1048_REV  (cytoplasm)
   Genes: NQM1 [YGR043C] or TAL1 [YLR354C] Closed in the default model.

191. transaldolase (reversible) (No1) (r_1048_REVNo1)
   1.213e-05 holo_prot_P53228 + pmet_r_1048_REV -> glyceraldehyde 3-phosphate + sedoheptulose 7-phosphate  (cytoplasm)
   Genes: NQM1 [YGR043C]

192. fructose-bisphosphate aldolase (reversible) (No1) (r_0450_REVNo1)
   dihydroxyacetone phosphate + glyceraldehyde 3-phosphate + 8.547e-06 holo_prot_P14540 -> D-fructose 1,6-bisphosphate  (cytoplasm)
   Genes: FBA1 [YKL060C]

193. fructose-bisphosphate aldolase (No1) (r_0450No1)
   D-fructose 1,6-bisphosphate + 8.547e-06 holo_prot_P14540 -> dihydroxyacetone phosphate + glyceraldehyde 3-phosphate  (cytoplasm)
   Genes: FBA1 [YKL060C]

194. glycerol-3-phosphate dehydrogenase (NAD) (arm) (arm_r_0491)
   dihydroxyacetone phosphate + H+ + NADH -> pmet_r_0491  (cytoplasm)
   Genes: GPD1 [YDL022W] or GPD2 [YOL059W]

195. glycerol-3-phosphate dehydrogenase (NAD) (No1) (r_0491No1)
   2.4582e-06 holo_prot_Q00055 + pmet_r_0491 -> glycerol 3-phosphate + NAD  (cytoplasm)
   Genes: GPD1 [YDL022W]

196. glycerol-3-phosphate dehydrogenase (NAD) (No2) (r_0491No2)
   2.4582e-06 holo_prot_P41911 + pmet_r_0491 -> glycerol 3-phosphate + NAD  (cytoplasm)
   Genes: GPD2 [YOL059W]

197. triose-phosphate isomerase (No1) (r_1054No1)
   dihydroxyacetone phosphate + 3.2067e-08 holo_prot_P00942 -> glyceraldehyde 3-phosphate  (cytoplasm)
   Genes: TPI1 [YDR050C]

198. transketolase 1 (reversible) (arm) (arm_r_1049_REV)
   glyceraldehyde 3-phosphate + sedoheptulose 7-phosphate -> pmet_r_1049_REV  (cytoplasm)
   Genes: TKL2 [YBR117C] or TKL1 [YPR074C]

199. transketolase 1 (reversible) (No1) (r_1049_REVNo1)
   4.0258e-06 holo_prot_P33315 + pmet_r_1049_REV -> D-xylulose 5-phosphate + ribose-5-phosphate  (cytoplasm)
   Genes: TKL2 [YBR117C]

200. transketolase 1 (arm) (arm_r_1049)
   D-xylulose 5-phosphate + ribose-5-phosphate -> pmet_r_1049  (cytoplasm)
   Genes: TKL2 [YBR117C] or TKL1 [YPR074C]

201. transketolase 1 (No1) (r_1049No1)
   4.0258e-06 holo_prot_P33315 + pmet_r_1049 -> glyceraldehyde 3-phosphate + sedoheptulose 7-phosphate  (cytoplasm)
   Genes: TKL2 [YBR117C]

202. transketolase 2 (reversible) (arm) (arm_r_1050_REV)
   D-fructose 6-phosphate + glyceraldehyde 3-phosphate -> pmet_r_1050_REV  (cytoplasm)
   Genes: TKL2 [YBR117C] or TKL1 [YPR074C]

203. transketolase 2 (reversible) (No1) (r_1050_REVNo1)
   4.0258e-06 holo_prot_P33315 + pmet_r_1050_REV -> D-erythrose 4-phosphate + D-xylulose 5-phosphate  (cytoplasm)
   Genes: TKL2 [YBR117C]

204. sedoheptulose 1,7-bisphosphate D-glyceraldehyde-3-phosphate-lyase (reversible) (No1) (r_0990_REV)
   D-erythrose 4-phosphate + dihydroxyacetone phosphate -> sedoheptulose 1,7-bisphosphate  (cytoplasm)
   Genes: FBA1 [YKL060C]

205. sedoheptulose 1,7-bisphosphate D-glyceraldehyde-3-phosphate-lyase (No1) (r_0990)
   sedoheptulose 1,7-bisphosphate -> D-erythrose 4-phosphate + dihydroxyacetone phosphate  (cytoplasm)
   Genes: FBA1 [YKL060C]

206. D-fructose 1-phosphate D-glyceraldehyde-3-phosphate-lyase (reversible) (No1) (r_0322_REV)
   D-glyceraldehyde + dihydroxyacetone phosphate -> D-fructose 1-phosphate  (cytoplasm)
   Genes: FBA1 [YKL060C]

207. D-fructose 1-phosphate D-glyceraldehyde-3-phosphate-lyase (No1) (r_0322)
   D-fructose 1-phosphate -> D-glyceraldehyde + dihydroxyacetone phosphate  (cytoplasm)
   Genes: FBA1 [YKL060C]

208. sedoheptulose bisphosphatase (No1) (r_2126No1)
   sedoheptulose 1,7-bisphosphate + 6.6138e-05 holo_prot_P36136 -> phosphate + sedoheptulose 7-phosphate  (cytoplasm)
   Genes: SHB17 [YKR043C]

209. phosphofructokinase (s7p) (arm) (arm_r_0887)
   ATP + sedoheptulose 7-phosphate -> pmet_r_0887  (cytoplasm)
   Genes: PFK2 [YMR205C] or (PFK1 [YGR240C] and PFK2 [YMR205C])

210. phosphofructokinase (s7p) (No1) (r_0887No1)
   7.7809e-07 holo_prot_P16862 + pmet_r_0887 -> ADP + H+ + sedoheptulose 1,7-bisphosphate  (cytoplasm)
   Genes: PFK2 [YMR205C]

211. phosphofructokinase (s7p) (No2) (r_0887No2)
   4.3268e-07 holo_prot_P16861 + 4.3268e-07 holo_prot_P16862 + pmet_r_0887 -> ADP + H+ + sedoheptulose 1,7-bisphosphate  (cytoplasm)
   Genes: PFK1 [YGR240C] and PFK2 [YMR205C]

212. ribulose 5-phosphate 3-epimerase (reversible) (No1) (r_0984_REVNo1)
   D-xylulose 5-phosphate + 2.4474e-06 holo_prot_P46969 -> D-ribulose 5-phosphate  (cytoplasm)
   Genes: RPE1 [YJL121C]

213. ribulose 5-phosphate 3-epimerase (No1) (r_0984No1)
   D-ribulose 5-phosphate + 2.4474e-06 holo_prot_P46969 -> D-xylulose 5-phosphate  (cytoplasm)
   Genes: RPE1 [YJL121C]

214. transketolase 2 (reversible) (No2) (r_1050_REVNo2)
   4.0258e-06 holo_prot_P23254 + pmet_r_1050_REV -> D-erythrose 4-phosphate + D-xylulose 5-phosphate  (cytoplasm)
   Genes: TKL1 [YPR074C]

215. triose-phosphate isomerase (reversible) (No1) (r_1054_REVNo1)
   glyceraldehyde 3-phosphate + 3.2067e-08 holo_prot_P00942 -> dihydroxyacetone phosphate  (cytoplasm)
   Genes: TPI1 [YDR050C]

216. transketolase 1 (No2) (r_1049No2)
   4.0258e-06 holo_prot_P23254 + pmet_r_1049 -> glyceraldehyde 3-phosphate + sedoheptulose 7-phosphate  (cytoplasm)
   Genes: TKL1 [YPR074C]

217. phosphopentomutase (reversible) (arm) (arm_r_0907_REV)
   ribose-5-phosphate -> pmet_r_0907_REV  (cytoplasm)
   Genes: PGM1 [YKL127W] or PGM2 [YMR105C] or PRM15 [YMR278W]

218. phosphopentomutase (reversible) (No1) (r_0907_REVNo1)
   1.292e-06 holo_prot_P33401 + pmet_r_0907_REV -> alpha-D-ribose 1-phosphate(2-)  (cytoplasm)
   Genes: PGM1 [YKL127W]

219. phosphopentomutase (arm) (arm_r_0907)
   alpha-D-ribose 1-phosphate(2-) -> pmet_r_0907  (cytoplasm)
   Genes: PGM1 [YKL127W] or PGM2 [YMR105C] or PRM15 [YMR278W]

220. phosphopentomutase (No1) (r_0907No1)
   1.292e-06 holo_prot_P33401 + pmet_r_0907 -> ribose-5-phosphate  (cytoplasm)
   Genes: PGM1 [YKL127W]

221. ribose-5-phosphate isomerase (reversible) (No1) (r_0982_REVNo1)
   ribose-5-phosphate + 2.8935e-05 holo_prot_Q12189 -> D-ribulose 5-phosphate  (cytoplasm)
   Genes: RKI1 [YOR095C]

222. phosphopentomutase (No2) (r_0907No2)
   1.292e-06 holo_prot_P37012 + pmet_r_0907 -> ribose-5-phosphate  (cytoplasm)
   Genes: PGM2 [YMR105C]

223. phosphopentomutase (No3) (r_0907No3)
   1.6057e-06 holo_prot_Q03262 + pmet_r_0907 -> ribose-5-phosphate  (cytoplasm)
   Genes: PRM15 [YMR278W]

224. guanosine phosphorylase (reversible) (No1) (r_0949_REVNo1)
   alpha-D-ribose 1-phosphate(2-) + guanine + 1.7581e-06 holo_prot_Q05788 -> guanosine + phosphate  (cytoplasm)
   Genes: PNP1 [YLR209C]

225. guanosine phosphorylase (No1) (r_0949No1)
   guanosine + phosphate + 4.7081e-06 holo_prot_Q05788 -> alpha-D-ribose 1-phosphate(2-) + guanine  (cytoplasm)
   Genes: PNP1 [YLR209C]

226. inosine phosphorylase (reversible) (No1) (r_0951_REVNo1)
   alpha-D-ribose 1-phosphate(2-) + hypoxanthine + 2.1872e-06 holo_prot_Q05788 -> inosine + phosphate  (cytoplasm)
   Genes: PNP1 [YLR209C]

227. inosine phosphorylase (No1) (r_0951No1)
   inosine + phosphate + 2.3343e-06 holo_prot_Q05788 -> alpha-D-ribose 1-phosphate(2-) + hypoxanthine  (cytoplasm)
   Genes: PNP1 [YLR209C]

228. hypoxanthine phosphoribosyltransferase (Hypoxanthine) (No1) (r_0562No1)
   hypoxanthine + PRPP + 0.00010684 holo_prot_Q04178 -> diphosphate + IMP  (cytoplasm)
   Genes: HPT1 [YDR399W]

229. guanine phosphoribosyltransferase (No1) (r_0527No1)
   guanine + PRPP + 3.6216e-06 holo_prot_Q04178 -> diphosphate + GMP  (cytoplasm)
   Genes: HPT1 [YDR399W]

230. phosphopentomutase (reversible) (No2) (r_0907_REVNo2)
   1.292e-06 holo_prot_P37012 + pmet_r_0907_REV -> alpha-D-ribose 1-phosphate(2-)  (cytoplasm)
   Genes: PGM2 [YMR105C]

231. phosphopentomutase (reversible) (No3) (r_0907_REVNo3)
   1.6057e-06 holo_prot_Q03262 + pmet_r_0907_REV -> alpha-D-ribose 1-phosphate(2-)  (cytoplasm)
   Genes: PRM15 [YMR278W]

232. transketolase 1 (reversible) (No2) (r_1049_REVNo2)
   4.0258e-06 holo_prot_P23254 + pmet_r_1049_REV -> D-xylulose 5-phosphate + ribose-5-phosphate  (cytoplasm)
   Genes: TKL1 [YPR074C]

233. transaldolase (reversible) (No2) (r_1048_REVNo2)
   3.7037e-06 holo_prot_P15019 + pmet_r_1048_REV -> glyceraldehyde 3-phosphate + sedoheptulose 7-phosphate  (cytoplasm)
   Genes: TAL1 [YLR354C]

234. phosphomannomutase (reversible) (No1) (r_0902_REVNo1)
   D-mannose 6-phosphate + 0.0003367 holo_prot_P07283 -> D-mannose 1-phosphate  (cytoplasm)
   Genes: SEC53 [YFL045C]

235. mannose-1-phosphate guanylyltransferase (No1) (r_0722No1)
   D-mannose 1-phosphate + GTP + H+ + 1.418e-06 holo_prot_P41940 -> diphosphate + GDP-alpha-D-mannose  (cytoplasm)
   Genes: PSA1 [YDL055C]

236. phosphomannomutase (No1) (r_0902No1)
   D-mannose 1-phosphate + 6.3131e-05 holo_prot_P07283 -> D-mannose 6-phosphate  (cytoplasm)
   Genes: SEC53 [YFL045C]

237. phosphoglucomutase (arm) (arm_r_0888)
   D-glucose 6-phosphate -> pmet_r_0888  (cytoplasm)
   Genes: PGM2 [YMR105C] or PGM1 [YKL127W]

238. phosphoglucomutase (No1) (r_0888No1)
   1.292e-06 holo_prot_P37012 + pmet_r_0888 -> D-glucose 1-phosphate  (cytoplasm)
   Genes: PGM2 [YMR105C]

239. phosphoglucomutase (reversible) (arm) (arm_r_0888_REV)
   D-glucose 1-phosphate -> pmet_r_0888_REV  (cytoplasm)
   Genes: PGM2 [YMR105C] or PGM1 [YKL127W]

240. phosphoglucomutase (reversible) (No1) (r_0888_REVNo1)
   1.292e-06 holo_prot_P37012 + pmet_r_0888_REV -> D-glucose 6-phosphate  (cytoplasm)
   Genes: PGM2 [YMR105C]

241. phosphoglucomutase (reversible) (No2) (r_0888_REVNo2)
   1.292e-06 holo_prot_P33401 + pmet_r_0888_REV -> D-glucose 6-phosphate  (cytoplasm)
   Genes: PGM1 [YKL127W]

242. phosphoglucomutase (No2) (r_0888No2)
   1.292e-06 holo_prot_P33401 + pmet_r_0888 -> D-glucose 1-phosphate  (cytoplasm)
   Genes: PGM1 [YKL127W]

243. phosphofructokinase (No2) (r_0886No2)
   4.3268e-07 holo_prot_P16861 + 4.3268e-07 holo_prot_P16862 + pmet_r_0886 -> ADP + D-fructose 1,6-bisphosphate + H+  (cytoplasm)
   Genes: PFK1 [YGR240C] and PFK2 [YMR205C]

244. transketolase 2 (No2) (r_1050No2)
   4.0258e-06 holo_prot_P23254 + pmet_r_1050 -> D-fructose 6-phosphate + glyceraldehyde 3-phosphate  (cytoplasm)
   Genes: TKL1 [YPR074C]

245. transaldolase (No2) (r_1048No2)
   7.8027e-06 holo_prot_P15019 + pmet_r_1048 -> D-erythrose 4-phosphate + D-fructose 6-phosphate  (cytoplasm)
   Genes: TAL1 [YLR354C]

246. glyceraldehyde-3-phosphate dehydrogenase (reversible) (No2) (r_0486_REVNo2)
   9.57854e-06 holo_prot_P00360 + pmet_r_0486_REV -> glyceraldehyde 3-phosphate + NAD + phosphate  (cytoplasm)
   Genes: TDH1 [YJL052W]

247. glyceraldehyde-3-phosphate dehydrogenase (reversible) (No3) (r_0486_REVNo3)
   1.66334e-05 holo_prot_P00358 + pmet_r_0486_REV -> glyceraldehyde 3-phosphate + NAD + phosphate  (cytoplasm)
   Genes: TDH2 [YJR009C]

248. phosphoglycerate mutase (reversible) (No2) (r_0893_REVNo2)
   4.8225e-07 holo_prot_P00950 + pmet_r_0893_REV -> 3-phosphonato-D-glycerate(3-)  (cytoplasm)
   Genes: GPM1 [YKL152C]

249. enolase (reversible) (No2) (r_0366_REVNo2)
   1.20773e-06 holo_prot_P00924 + pmet_r_0366_REV -> 2-phospho-D-glyceric acid  (cytoplasm)
   Genes: ENO1 [YGR254W]

250. enolase (reversible) (No3) (r_0366_REVNo3)
   3.9124e-06 holo_prot_P00925 + pmet_r_0366_REV -> 2-phospho-D-glyceric acid  (cytoplasm)
   Genes: ENO2 [YHR174W]

251. enolase (reversible) (No4) (r_0366_REVNo4)
   8.1531e-06 holo_prot_P42222 + pmet_r_0366_REV -> 2-phospho-D-glyceric acid  (cytoplasm)
   Genes: ERR3 [YMR323W]

252. enolase (reversible) (No5) (r_0366_REVNo5)
   8.1531e-06 holo_prot_P0CX10 + pmet_r_0366_REV -> 2-phospho-D-glyceric acid  (cytoplasm)
   Genes: ERR1 [YOR393W]

253. malate dehydrogenase, cytoplasmic (reversible) (No1) (r_0714_REVNo1)
   H+ + NADH + oxaloacetate + 3.2413e-08 holo_prot_P22133 -> (S)-malate + NAD  (cytoplasm)
   Genes: MDH2 [YOL126C]

254. fumarase, cytoplasmic (reversible) (No1) (r_0452_REVNo1)
   (S)-malate + 2.6838e-07 holo_prot_P08417 -> fumarate + H2O  (cytoplasm)
   Genes: FUM1 [YPL262W]

255. adenylosuccinate lyase (reversible) (No1) (r_0152_REVNo1)
   AMP + fumarate + 9.5785e-05 holo_prot_Q05911 -> adenylo-succinate  (cytoplasm)
   Genes: ADE13 [YLR359W]

256. adenylosuccinate lyase (No1) (r_0152No1)
   adenylo-succinate + 3.7037e-05 holo_prot_Q05911 -> AMP + fumarate  (cytoplasm)
   Genes: ADE13 [YLR359W]

257. argininosuccinate lyase (reversible) (No1) (r_0207_REVNo1)
   fumarate + L-arginine + 9.4805e-08 holo_prot_P04076 -> (N(omega)-L-arginino)succinic acid  (cytoplasm)
   Genes: ARG4 [YHR018C]

258. argininosuccinate lyase (No1) (r_0207No1)
   (N(omega)-L-arginino)succinic acid + 9.4805e-08 holo_prot_P04076 -> fumarate + L-arginine  (cytoplasm)
   Genes: ARG4 [YHR018C]

259. arginase (No1) (r_0206No1)
   H2O + L-arginine + 0.0010288 holo_prot_P00812 -> ornithine + urea  (cytoplasm)
   Genes: CAR1 [YPL111W]

260. ornithine carbamoyltransferase (No1) (r_0816No1)
   carbamoyl phosphate + ornithine + 3.3875e-06 holo_prot_P05150 -> H+ + L-citrulline + phosphate  (cytoplasm)
   Genes: ARG3 [YJL088W]

261. argininosuccinate synthase (No1) (r_0208No1)
   ATP + L-aspartate + L-citrulline + 1.6101e-05 holo_prot_P22768 -> (N(omega)-L-arginino)succinic acid + AMP + diphosphate + H+  (cytoplasm)
   Genes: ARG1 [YOL058W]

262. argininosuccinate synthase (reversible) (No1) (r_0208_REVNo1)
   (N(omega)-L-arginino)succinic acid + AMP + diphosphate + H+ + 1.6101e-05 holo_prot_P22768 -> ATP + L-aspartate + L-citrulline  (cytoplasm)
   Genes: ARG1 [YOL058W]

263. asparagine synthase (glutamine-hydrolysing) (arm) (arm_r_0211)
   ATP + H2O + L-aspartate + L-glutamine -> pmet_r_0211  (cytoplasm)
   Genes: ASN2 [YGR124W] or ASN1 [YPR145W]

264. asparagine synthase (glutamine-hydrolysing) (No1) (r_0211No1)
   0.0001634 holo_prot_P49090 + pmet_r_0211 -> AMP + diphosphate + H+ + L-asparagine + L-glutamate  (cytoplasm)
   Genes: ASN2 [YGR124W]

265. L-asparaginase (No1) (r_0679No1)
   H2O + L-asparagine + 8.7078e-05 holo_prot_P38986 -> ammonium + L-aspartate  (cytoplasm)
   Genes: ASP1 [YDR321W]

266. aspartate kinase (No1) (r_0215No1)
   ATP + L-aspartate + 1.2237e-06 holo_prot_P10869 -> 4-phospho-L-aspartate + ADP  (cytoplasm)
   Genes: HOM3 [YER052C]

267. aspartate-semialdehyde dehydrogenase (No1) (r_0219No1)
   4-phospho-L-aspartate + H+ + NADPH + 1.4635e-06 holo_prot_P13663 -> L-aspartate 4-semialdehyde + NADP(+) + phosphate  (cytoplasm)
   Genes: HOM2 [YDR158W]

268. homoserine dehydrogenase (NADH) (No1) (r_0546No1)
   H+ + L-aspartate 4-semialdehyde + NADH + 1.2302e-05 holo_prot_P31116 -> L-homoserine + NAD  (cytoplasm)
   Genes: HOM6 [YJR139C]

269. homoserine kinase (No1) (r_0548No1)
   ATP + L-homoserine + 6.8083e-06 holo_prot_P17423 -> ADP + H+ + O-phospho-L-homoserine  (cytoplasm)
   Genes: THR1 [YHR025W]

270. threonine synthase (No1) (r_1041No1)
   H2O + O-phospho-L-homoserine + 6.8083e-08 holo_prot_P16120 -> L-threonine + phosphate  (cytoplasm)
   Genes: THR4 [YCR053W]

271. L-threonine deaminase (No1) (r_0692No1)
   L-threonine + 2.6455e-05 holo_prot_P25379 -> 2-oxobutanoate + ammonium  (cytoplasm)
   Genes: CHA1 [YCL064C]

272. threonine aldolase (No1) (r_1040No1)
   L-threonine + 6.4599e-06 holo_prot_P37303 -> acetaldehyde + L-glycine  (cytoplasm)
   Genes: GLY1 [YEL046C]

273. homoserine dehydrogenase (NADP) (No1) (r_0547No1)
   H+ + L-aspartate 4-semialdehyde + NADPH + 1.2302e-05 holo_prot_P31116 -> L-homoserine + NADP(+)  (cytoplasm)
   Genes: HOM6 [YJR139C]

274. asparagine synthase (glutamine-hydrolysing) (No2) (r_0211No2)
   0.0001634 holo_prot_P49089 + pmet_r_0211 -> AMP + diphosphate + H+ + L-asparagine + L-glutamate  (cytoplasm)
   Genes: ASN1 [YPR145W]

275. ornithine decarboxylase (No1) (r_0817No1)
   H+ + ornithine + 6.6138e-05 holo_prot_P08432 -> CO2 + putrescine  (cytoplasm)
   Genes: SPE1 [YKL184W]

276. malate synthase (arm) (arm_r_0716)
   acetyl-CoA + glyoxylate + H2O -> pmet_r_0716  (cytoplasm)
   Genes: DAL7 [YIR031C] or MLS1 [YNL117W]

277. malate synthase (No1) (r_0716No1)
   1.4468e-05 holo_prot_P21826 + pmet_r_0716 -> (S)-malate + CoA + H+  (cytoplasm)
   Genes: DAL7 [YIR031C]

278. malate synthase (No2) (r_0716No2)
   1.4468e-05 holo_prot_P30952 + pmet_r_0716 -> (S)-malate + CoA + H+  (cytoplasm)
   Genes: MLS1 [YNL117W]

279. cis-aconitate(3-) to isocitrate (reversible) (No1) (r_2305_REVNo1)
   isocitrate + 1.9384e-06 holo_prot_P19414 -> cis-aconitate + H2O  (cytoplasm)
   Genes: ACO1 [YLR304C]

280. cis-aconitate(3-) to isocitrate (No1) (r_2305No1)
   cis-aconitate + H2O + 1.9384e-06 holo_prot_P19414 -> isocitrate  (cytoplasm)
   Genes: ACO1 [YLR304C]

281. citrate to cis-aconitate(3-), cytoplasmic (reversible) (No1) (r_0303_REVNo1)
   cis-aconitate + H2O + 1.9384e-06 holo_prot_P19414 -> citrate  (cytoplasm)
   Genes: ACO1 [YLR304C]

282. citrate to cis-aconitate(3-), cytoplasmic (No1) (r_0303No1)
   citrate + 1.9384e-06 holo_prot_P19414 -> cis-aconitate + H2O  (cytoplasm)
   Genes: ACO1 [YLR304C]

283. aldehyde dehydrogenase (2-methylbutanol, NADP) (No2) (r_0168No2)
   2.3641e-06 holo_prot_Q12458 + pmet_r_0168 -> 2-methylbutanol + NADP(+)  (cytoplasm)
   Genes: YPR1 [YDR368W]

284. aldehyde dehydrogenase (2-methylbutanol, NADP) (No3) (r_0168No3)
   3.0864e-07 holo_prot_Q04894 + pmet_r_0168 -> 2-methylbutanol + NADP(+)  (cytoplasm)
   Genes: ADH6 [YMR318C]

285. 3-methyl-2-oxopentanoate decarboxylase (No2) (r_0064No2)
   4.4803e-06 holo_prot_P26263 + pmet_r_0064 -> 2-methylbutanal + CO2  (cytoplasm)
   Genes: PDC6 [YGR087C]

286. 3-methyl-2-oxopentanoate decarboxylase (No3) (r_0064No3)
   4.4803e-06 holo_prot_P06169 + pmet_r_0064 -> 2-methylbutanal + CO2  (cytoplasm)
   Genes: PDC1 [YLR044C]

287. 3-methyl-2-oxopentanoate decarboxylase (No4) (r_0064No4)
   4.4803e-06 holo_prot_P16467 + pmet_r_0064 -> 2-methylbutanal + CO2  (cytoplasm)
   Genes: PDC5 [YLR134W]

288. histidinol-phosphatase (No1) (r_0537No1)
   H2O + L-histidinol phosphate + 1.298e-07 holo_prot_P38635 -> L-histidinol + phosphate  (cytoplasm)
   Genes: HIS2 [YFR025C]

289. histidinol dehydrogenase (No1) (r_0536No1)
   H2O + L-histidinol + 2 NAD + 7.9365e-06 holo_prot_P00815 -> 3 H+ + L-histidine + 2 NADH  (cytoplasm)
   Genes: HIS4 [YCL030C]

290. L-aminoadipate-semialdehyde dehydrogenase (NADPH) (No1) (r_0678No1)
   ATP + H+ + L-2-aminoadipate + NADPH + 6.6613e-06 holo_prot_P07702 + 6.6613e-06 holo_prot_P50113 -> AMP + diphosphate + L-allysine + NADP(+)  (cytoplasm)
   Genes: LYS2 [YBR115C] and LYS5 [YGL154C]

291. 2-aminoadipate transaminase (No2) (r_0018No2)
   2.3148e-07 holo_prot_P53090 + pmet_r_0018 -> 2-oxoglutarate + L-2-aminoadipate  (cytoplasm)
   Genes: ARO8 [YGL202W]

292. 2-aminoadipate transaminase (No3) (r_0018No3)
   1.8038e-07 holo_prot_P47039 + pmet_r_0018 -> 2-oxoglutarate + L-2-aminoadipate  (cytoplasm)
   Genes: BNA3 [YJL060W]

293. shikimate kinase (No1) (r_0997No1)
   ATP + shikimate + 4.6296e-06 holo_prot_P08566 -> 3-phosphoshikimic acid + ADP + H+  (cytoplasm)
   Genes: ARO1 [YDR127W]

294. 3-deoxy-D-arabino-heptulosonate 7-phosphate synthetase (No2) (r_0042No2)
   2.2769e-06 holo_prot_P14843 + pmet_r_0042 -> 7-phospho-2-dehydro-3-deoxy-D-arabino-heptonic acid + phosphate  (cytoplasm)
   Genes: ARO3 [YDR035W]

295. enolase (No2) (r_0366No2)
   1.20773e-06 holo_prot_P00924 + pmet_r_0366 -> H2O + phosphoenolpyruvate  (cytoplasm)
   Genes: ENO1 [YGR254W]

296. enolase (No3) (r_0366No3)
   3.9124e-06 holo_prot_P00925 + pmet_r_0366 -> H2O + phosphoenolpyruvate  (cytoplasm)
   Genes: ENO2 [YHR174W]

297. enolase (No4) (r_0366No4)
   1.2077e-06 holo_prot_P42222 + pmet_r_0366 -> H2O + phosphoenolpyruvate  (cytoplasm)
   Genes: ERR3 [YMR323W]

298. enolase (No5) (r_0366No5)
   1.2077e-06 holo_prot_P0CX10 + pmet_r_0366 -> H2O + phosphoenolpyruvate  (cytoplasm)
   Genes: ERR1 [YOR393W]

299. phosphoglycerate mutase (No2) (r_0893No2)
   4.8225e-07 holo_prot_P00950 + pmet_r_0893 -> 2-phospho-D-glyceric acid  (cytoplasm)
   Genes: GPM1 [YKL152C]

300. glyceraldehyde-3-phosphate dehydrogenase (No2) (r_0486No2)
   9.57854e-06 holo_prot_P00360 + pmet_r_0486 -> 1,3-bisphospho-D-glycerate + H+ + NADH  (cytoplasm)
   Genes: TDH1 [YJL052W]

301. glyceraldehyde-3-phosphate dehydrogenase (No3) (r_0486No3)
   1.66334e-05 holo_prot_P00358 + pmet_r_0486 -> 1,3-bisphospho-D-glycerate + H+ + NADH  (cytoplasm)
   Genes: TDH2 [YJR009C]

302. ATP phosphoribosyltransferase (No1) (r_0225No1)
   ATP + PRPP + 0.00010288 holo_prot_P00498 -> 5-phosphoribosyl-ATP + diphosphate  (cytoplasm)
   Genes: HIS1 [YER055C]

303. phosphoribosyl-ATP pyrophosphatase (No1) (r_0910No1)
   5-phosphoribosyl-ATP + H2O + 9.7142e-08 holo_prot_P00815 -> 1-(5-phosphoribosyl)-5'-AMP + diphosphate + H+  (cytoplasm)
   Genes: HIS4 [YCL030C]

304. phosphoribosyl-AMP cyclohydrolase (No1) (r_0909No1)
   1-(5-phosphoribosyl)-5'-AMP + H2O + 9.7142e-08 holo_prot_P00815 -> 1-(5-phospho-D-ribosyl)-5-[(5-phospho-D-ribosylamino)methylideneamino]imidazole-4-carboxamide  (cytoplasm)
   Genes: HIS4 [YCL030C]

305. 1-(5-phosphoribosyl)-5-[(5-phosphoribosylamino)methylideneamino)imidazole-4-carboxamide isomerase (No1) (r_0007No1)
   1-(5-phospho-D-ribosyl)-5-[(5-phospho-D-ribosylamino)methylideneamino]imidazole-4-carboxamide + 8.6806e-06 holo_prot_P40545 -> 5-[(5-phospho-1-deoxy-D-ribulos-1-ylamino)methylideneamino]-1-(5-phospho-D-ribosyl)imidazole-4-carboxamide  (cytoplasm)
   Genes: HIS6 [YIL020C]

306. Imidazole-glycerol-3-phosphate synthase (No1) (r_0563No1)
   5-[(5-phospho-1-deoxy-D-ribulos-1-ylamino)methylideneamino]-1-(5-phospho-D-ribosyl)imidazole-4-carboxamide + L-glutamine + 2.0129e-06 holo_prot_P33734 -> AICAR + D-erythro-1-(imidazol-4-yl)glycerol 3-phosphate + H+ + L-glutamate  (cytoplasm)
   Genes: HIS7 [YBR248C]

307. imidazoleglycerol-phosphate dehydratase (No1) (r_0564No1)
   D-erythro-1-(imidazol-4-yl)glycerol 3-phosphate + 2.7778e-07 holo_prot_P06633 -> 3-(imidazol-4-yl)-2-oxopropyl dihydrogen phosphate + H2O  (cytoplasm)
   Genes: HIS3 [YOR202W]

308. phosphoribosylpyrophosphate amidotransferase (No1) (r_0915No1)
   H2O + L-glutamine + PRPP + 4.99481e-06 holo_prot_P04046 -> 5-phosphoribosylamine + diphosphate + L-glutamate  (cytoplasm)
   Genes: ADE4 [YMR300C]

309. phosphoribosylpyrophosphate synthetase (No2) (r_0916No2)
   0.00042088 holo_prot_P32895 + 0.00042088 holo_prot_P38689 + pmet_r_0916 -> AMP + H+ + PRPP  (cytoplasm)
   Genes: PRS1 [YKL181W] and PRS3 [YHL011C]

310. phosphoribosylpyrophosphate synthetase (No3) (r_0916No3)
   0.00042088 holo_prot_P32895 + 0.00042088 holo_prot_P38063 + pmet_r_0916 -> AMP + H+ + PRPP  (cytoplasm)
   Genes: PRS1 [YKL181W] and PRS4 [YBL068W]

311. phosphoribosylpyrophosphate synthetase (No4) (r_0916No4)
   0.00042088 holo_prot_P38620 + 0.00042088 holo_prot_Q12265 + pmet_r_0916 -> AMP + H+ + PRPP  (cytoplasm)
   Genes: PRS2 [YER099C] and PRS5 [YOL061W]

312. phosphoribosylpyrophosphate synthetase (No5) (r_0916No5)
   0.00042088 holo_prot_P38063 + 0.00042088 holo_prot_Q12265 + pmet_r_0916 -> AMP + H+ + PRPP  (cytoplasm)
   Genes: PRS4 [YBL068W] and PRS5 [YOL061W]

313. phosphogluconate dehydrogenase (No2) (r_0889No2)
   7.6313e-06 holo_prot_P38720 + pmet_r_0889 -> CO2 + D-ribulose 5-phosphate + NADPH  (cytoplasm)
   Genes: GND1 [YHR183W]

314. 6-phosphogluconolactonase (No2) (r_0091No2)
   2.7778e-05 holo_prot_P38858 + pmet_r_0091 -> 6-phospho-D-gluconate + H+  (cytoplasm)
   Genes: SOL3 [YHR163W]

315. aldehyde dehydrogenase (isoamyl alcohol, NADP) (No2) (r_0181No2)
   3.0864e-07 holo_prot_Q04894 + pmet_r_0181 -> isoamylol + NADP(+)  (cytoplasm)
   Genes: ADH6 [YMR318C]

316. acetyl-CoA C-acetyltransferase (No1) (r_0103No1)
   2 acetyl-CoA + 3.0864e-07 holo_prot_P41338 -> acetoacetyl-CoA + CoA  (cytoplasm)
   Genes: ERG10 [YPL028W]

317. hydroxymethylglutaryl CoA synthase (No1) (r_0559No1)
   acetoacetyl-CoA + acetyl-CoA + H2O + 0.00066934 holo_prot_P54839 -> 3-hydroxy-3-methylglutaryl-CoA + CoA + H+  (cytoplasm)
   Genes: ERG13 [YML126C]

318. hydroxymethylglutaryl CoA reductase (arm) (arm_r_0558)
   3-hydroxy-3-methylglutaryl-CoA + 2 H+ + 2 NADPH -> pmet_r_0558  (cytoplasm)
   Genes: HMG2 [YLR450W] or HMG1 [YML075C]

319. hydroxymethylglutaryl CoA reductase (No1) (r_0558No1)
   6.00259e-06 holo_prot_P12684 + pmet_r_0558 -> (R)-mevalonate + CoA + 2 NADP(+)  (cytoplasm)
   Genes: HMG2 [YLR450W]

320. mevalonate kinase (atp) (No1) (r_0735No1)
   (R)-mevalonate + ATP + 1.2684e-05 holo_prot_P07277 -> (R)-5-phosphomevalonic acid + ADP + H+  (cytoplasm)
   Genes: ERG12 [YMR208W]

321. phosphomevalonate kinase (No1) (r_0904No1)
   (R)-5-phosphomevalonic acid + ATP + 8.1699e-05 holo_prot_P24521 -> (R)-5-diphosphomevalonic acid + ADP  (cytoplasm)
   Genes: ERG8 [YMR220W]

322. mevalonate pyrophoshate decarboxylase (No1) (r_0739No1)
   (R)-5-diphosphomevalonic acid + ATP + 5.6689e-05 holo_prot_P32377 -> ADP + CO2 + isopentenyl diphosphate + phosphate  (cytoplasm)
   Genes: MVD1 [YNR043W]

323. dimethylallyltranstransferase (No1) (r_0355No1)
   isopentenyl diphosphate + prenyl diphosphate(3-) + 0.00025253 holo_prot_P08524 -> diphosphate + geranyl diphosphate  (cytoplasm)
   Genes: ERG20 [YJL167W]

324. geranyltranstransferase (No1) (r_0462No1)
   geranyl diphosphate + isopentenyl diphosphate + 0.00025253 holo_prot_P08524 -> farnesyl diphosphate + diphosphate  (cytoplasm)
   Genes: ERG20 [YJL167W]

325. farnesyltranstransferase (No1) (r_0373No1)
   farnesyl diphosphate + isopentenyl diphosphate + 8.4175e-05 holo_prot_Q12051 -> geranylgeranyl diphosphate + diphosphate  (cytoplasm)
   Genes: BTS1 [YPL069C]

326. squalene synthase (No1) (r_1012No1)
   2 farnesyl diphosphate + H+ + NADPH + 0.00016835 holo_prot_P29704 -> 2 diphosphate + NADP(+) + squalene  (cytoplasm)
   Genes: ERG9 [YHR190W]

327. isopentenyl-diphosphate D-isomerase (No1) (r_0667No1)
   isopentenyl diphosphate + 9.2902e-09 holo_prot_P15496 -> prenyl diphosphate(3-)  (cytoplasm)
   Genes: IDI1 [YPL117C]

328. isopentenyl-diphosphate D-isomerase (reversible) (No1) (r_0667_REVNo1)
   prenyl diphosphate(3-) + 0.0045849 holo_prot_P15496 -> isopentenyl diphosphate  (cytoplasm)
   Genes: IDI1 [YPL117C]

329. mevalonate kinase (ctp) (No1) (r_0736No1)
   (R)-mevalonate + CTP + 1.2684e-05 holo_prot_P07277 -> (R)-5-phosphomevalonic acid + CDP + H+  (cytoplasm)
   Genes: ERG12 [YMR208W]

330. nucleoside diphosphate kinase (No1) (r_0795No1)
   ATP + CDP + 1.0522e-06 holo_prot_P36010 -> ADP + CTP  (cytoplasm)
   Genes: YNK1 [YKL067W]

331. mevalonate kinase (gtp) (No1) (r_0737No1)
   (R)-mevalonate + GTP + 1.2684e-05 holo_prot_P07277 -> (R)-5-phosphomevalonic acid + GDP + H+  (cytoplasm)
   Genes: ERG12 [YMR208W]

332. mevalonate kinase (UTP) (No1) (r_0738No1)
   (R)-mevalonate + UTP + 1.2684e-05 holo_prot_P07277 -> (R)-5-phosphomevalonic acid + H+ + UDP  (cytoplasm)
   Genes: ERG12 [YMR208W]

333. hydroxymethylglutaryl CoA reductase (No2) (r_0558No2)
   6.00603e-06 holo_prot_P12683 + pmet_r_0558 -> (R)-mevalonate + CoA + 2 NADP(+)  (cytoplasm)
   Genes: HMG1 [YML075C]

334. acetyl-CoA C-acetyltransferase (reversible) (No1) (r_0103_REVNo1)
   acetoacetyl-CoA + CoA + 5.5556e-11 holo_prot_P41338 -> 2 acetyl-CoA  (cytoplasm)
   Genes: ERG10 [YPL028W]

335. acetyl-CoA carboxylase, reaction (No1) (r_0109No1)
   acetyl-CoA + ATP + bicarbonate + 8.5022e-06 holo_prot_Q00955 -> ADP + H+ + malonyl-CoA + phosphate  (cytoplasm)
   Genes: ACC1 [YNR016C]

336. acetyl-CoA synthetase (No2) (r_0112No2)
   4.4516e-06 holo_prot_P52910 + pmet_r_0112 -> acetyl-CoA + AMP + diphosphate  (cytoplasm)
   Genes: ACS2 [YLR153C]

337. 2-hexaprenyl-6-methoxyphenol monooxygenase (No1) (r_0022No1)
   2-hexaprenyl-6-methoxyphenol + oxygen + 2.8144e-07 holo_prot_O13525 + 2.8144e-07 holo_prot_P27680 + 2.8144e-07 holo_prot_P27697 + 2.8144e-07 holo_prot_P41735 + 2.8144e-07 holo_prot_P49017 + 2.8144e-07 holo_prot_P53318 + 2.8144e-07 holo_prot_Q05779 -> 2-hexaprenyl-6-methoxy-1,4-benzoquinone + H2O  (mitochondrion)
   Genes: COQ4 [YDR204W] and COQ8 [YGL119W] and COQ6 [YGR255C] and COQ9 [YLR201C] and COQ5 [YML110C] and COQ3 [YOL096C] and CAT5 [YOR125C]

338. 2-hexaprenyl-6-methoxy-1,4-benzoquinone methyltransferase (No1) (r_0021No1)
   2-hexaprenyl-6-methoxy-1,4-benzoquinone + S-adenosyl-L-methionine + 3.9683e-05 holo_prot_O13525 + 3.9683e-05 holo_prot_P27680 + 3.9683e-05 holo_prot_P27697 + 3.9683e-05 holo_prot_P41735 + 3.9683e-05 holo_prot_P49017 + 3.9683e-05 holo_prot_P53318 + 3.9683e-05 holo_prot_Q05779 -> 2-hexaprenyl-6-methoxy-3-methyl-1,4-benzoquinone + H+ + S-adenosyl-L-homocysteine  (mitochondrion)
   Genes: COQ4 [YDR204W] and COQ8 [YGL119W] and COQ6 [YGR255C] and COQ9 [YLR201C] and COQ5 [YML110C] and COQ3 [YOL096C] and CAT5 [YOR125C]

339. quinone oxidoreductase (No1) (r_0963No1)
   2-hexaprenyl-6-methoxy-3-methyl-1,4-benzoquinone + H+ + NADH + oxygen + 0.00020425 holo_prot_O13525 + 0.00020425 holo_prot_P27680 + 0.00020425 holo_prot_P27697 + 0.00020425 holo_prot_P41735 + 0.00020425 holo_prot_P49017 + 0.00020425 holo_prot_P53318 + 0.00020425 holo_prot_Q05779 -> 2-hexaprenyl-5-hydroxy-6-methoxy-3-methyl-1,4-benzoquinone + H2O + NAD  (mitochondrion)
   Genes: COQ4 [YDR204W] and COQ8 [YGL119W] and COQ6 [YGR255C] and COQ9 [YLR201C] and COQ5 [YML110C] and COQ3 [YOL096C] and CAT5 [YOR125C]

340. hexaprenyldihydroxybenzoate methyltransferase (No1) (r_0532No1)
   2-hexaprenyl-5-hydroxy-6-methoxy-3-methyl-1,4-benzoquinone + H+ + S-adenosyl-L-methionine + 3.9683e-05 holo_prot_O13525 + 3.9683e-05 holo_prot_P27680 + 3.9683e-05 holo_prot_P27697 + 3.9683e-05 holo_prot_P41735 + 3.9683e-05 holo_prot_P49017 + 3.9683e-05 holo_prot_P53318 + 3.9683e-05 holo_prot_Q05779 -> S-adenosyl-L-homocysteine + ubiquinol-6  (mitochondrion)
   Genes: COQ4 [YDR204W] and COQ8 [YGL119W] and COQ6 [YGR255C] and COQ9 [YLR201C] and COQ5 [YML110C] and COQ3 [YOL096C] and CAT5 [YOR125C]

341. 2-oxo-4-methyl-3-carboxypentanoate decarboxylation (No1) (r_0030No1)
   (2S)-2-isopropyl-3-oxosuccinate + H+ + 2.2474e-07 holo_prot_P38891 -> 4-methyl-2-oxopentanoate + CO2  (mitochondrion)
   Genes: BAT1 [YHR208W]

342. leucine transaminase (reversible) (No1) (r_0700_REVNo1)
   4-methyl-2-oxopentanoate + L-glutamate + 2.584e-07 holo_prot_P38891 -> 2-oxoglutarate + L-leucine  (mitochondrion)
   Genes: BAT1 [YHR208W]

343. isoleucine transaminase (No1) (r_0664No1)
   2-oxoglutarate + L-isoleucine + 2.584e-07 holo_prot_P38891 -> (S)-3-methyl-2-oxopentanoate + L-glutamate  (mitochondrion)
   Genes: BAT1 [YHR208W]

344. isoleucine transaminase (reversible) (No1) (r_0664_REVNo1)
   (S)-3-methyl-2-oxopentanoate + L-glutamate + 2.584e-07 holo_prot_P38891 -> 2-oxoglutarate + L-isoleucine  (mitochondrion)
   Genes: BAT1 [YHR208W]

345. L-erythro-4-hydroxyglutamate:2-oxoglutarate aminotransferase (No1) (r_0682No1)
   2-oxoglutarate + erythro-4-hydroxy-L-glutamic acid + 8.6266e-07 holo_prot_Q01802 -> 4-hydroxy-2-oxoglutarate + L-glutamate  (mitochondrion)
   Genes: AAT1 [YKL106W]

346. acteylornithine transaminase (No1) (r_0118No1)
   2-acetamido-5-oxopentanoate + L-glutamate + 0.00017921 holo_prot_P18544 -> 2-oxoglutarate + N(2)-acetyl-L-ornithine  (mitochondrion)
   Genes: ARG8 [YOL140W]

347. leucine transaminase (No1) (r_0700No1)
   2-oxoglutarate + L-leucine + 3.0933e-07 holo_prot_P38891 -> 4-methyl-2-oxopentanoate + L-glutamate  (mitochondrion)
   Genes: BAT1 [YHR208W]

348. aspartate transaminase (No1) (r_0217No1)
   L-glutamate + oxaloacetate + 4.8393e-07 holo_prot_Q01802 -> 2-oxoglutarate + L-aspartate  (mitochondrion)
   Genes: AAT1 [YKL106W]

349. oxoglutarate dehydrogenase (lipoamide) (No1) (r_0832No1)
   2-oxoglutarate + H+ + lipoamide + 4.996e-06 holo_prot_P19262 + 4.996e-06 holo_prot_P09624 + 4.996e-06 holo_prot_P20967 -> CO2 + S(8)-succinyldihydrolipoamide  (mitochondrion)
   Genes: KGD2 [YDR148C] and LPD1 [YFL018C] and KGD1 [YIL125W]

350. oxoglutarate dehydrogenase (dihydrolipoamide S-succinyltransferase) (No1) (r_0831No1)
   CoA + S(8)-succinyldihydrolipoamide + 4.996e-06 holo_prot_P19262 + 4.996e-06 holo_prot_P09624 + 4.996e-06 holo_prot_P20967 -> dihydrolipoamide + succinyl-CoA  (mitochondrion)
   Genes: KGD2 [YDR148C] and LPD1 [YFL018C] and KGD1 [YIL125W]

351. glycine-cleavage complex (lipoamide) (arm) (arm_r_0505)
   dihydrolipoamide + NAD -> pmet_r_0505  (mitochondrion)
   Genes: (GCV3 [YAL044C] and GCV1 [YDR019C] and LPD1 [YFL018C] and GCV2 [YMR189W]) or (KGD2 [YDR148C] and LPD1 [YFL018C] and KGD1 [YIL125W])

352. glycine-cleavage complex (lipoamide) (No1) (r_0505No1)
   3.0899e-07 holo_prot_P39726 + 3.0899e-07 holo_prot_P09624 + 3.0899e-07 holo_prot_P48015 + 3.0899e-07 holo_prot_P49095 + pmet_r_0505 -> H+ + lipoamide + NADH  (mitochondrion)
   Genes: GCV3 [YAL044C] and GCV1 [YDR019C] and LPD1 [YFL018C] and GCV2 [YMR189W]

353. glycine-cleavage complex (lipoamide) (No1) (r_0504No1)
   H+ + L-glycine + lipoamide + 4.2801e-07 holo_prot_P39726 + 4.2801e-07 holo_prot_P09624 + 4.2801e-07 holo_prot_P48015 + 4.2801e-07 holo_prot_P49095 -> CO2 + S(8)-aminomethyldihydrolipoamide  (mitochondrion)
   Genes: GCV3 [YAL044C] and GCV1 [YDR019C] and LPD1 [YFL018C] and GCV2 [YMR189W]

354. glycine-cleavage system (lipoamide) (No1) (r_0509No1)
   S(8)-aminomethyldihydrolipoamide + THF + 1.6898e-07 holo_prot_P39726 + 1.6898e-07 holo_prot_P09624 + 1.6898e-07 holo_prot_P48015 + 1.6898e-07 holo_prot_P49095 -> 5,10-methylenetetrahydrofolate + ammonium + dihydrolipoamide  (mitochondrion)
   Genes: GCV3 [YAL044C] and GCV1 [YDR019C] and LPD1 [YFL018C] and GCV2 [YMR189W]

355. 3-methyl-2-oxobutanoate hydroxymethyltransferase (No1) (r_0063No1)
   3-methyl-2-oxobutanoate + 5,10-methylenetetrahydrofolate + H2O + 0.00035476 holo_prot_P38122 -> 2-dehydropantoate + THF  (mitochondrion)
   Genes: ECM31 [YBR176W]

356. glycine cleavage system (No1) (r_0501No1)
   L-glycine + NAD + THF + 1.6898e-07 holo_prot_P39726 + 1.6898e-07 holo_prot_P09624 + 1.6898e-07 holo_prot_P48015 + 1.6898e-07 holo_prot_P49095 -> 5,10-methylenetetrahydrofolate + ammonium + CO2 + NADH  (mitochondrion)
   Genes: GCV3 [YAL044C] and GCV1 [YDR019C] and LPD1 [YFL018C] and GCV2 [YMR189W]

357. glycine hydroxymethyltransferase (reversible) (No1) (r_0503_REVNo1)
   5,10-methylenetetrahydrofolate + H2O + L-glycine + 1.7581e-05 holo_prot_P37292 -> L-serine + THF  (mitochondrion)
   Genes: SHM1 [YBR263W]

358. glycine hydroxymethyltransferase (No1) (r_0503No1)
   L-serine + THF + 1.8519e-05 holo_prot_P37292 -> 5,10-methylenetetrahydrofolate + H2O + L-glycine  (mitochondrion)
   Genes: SHM1 [YBR263W]

359. 5-aminolevulinate synthase (No1) (r_0081No1)
   H+ + L-glycine + succinyl-CoA + 0.00042215 holo_prot_P09950 -> 5-aminolevulinate + CO2 + CoA  (mitochondrion)
   Genes: HEM1 [YDR232W]

360. glycine-cleavage complex (lipoylprotein) (No1) (r_0506No1)
   H+ + L-glycine + lipoylprotein + 1.6898e-07 holo_prot_P39726 + 1.6898e-07 holo_prot_P09624 + 1.6898e-07 holo_prot_P48015 + 1.6898e-07 holo_prot_P49095 -> CO2 + S(8)-aminomethyldihydrolipoylprotein  (mitochondrion)
   Genes: GCV3 [YAL044C] and GCV1 [YDR019C] and LPD1 [YFL018C] and GCV2 [YMR189W]